# 29950.t000033 targets

Organism: Ricinus communis
Source: PlantRegMap
Method: promoter motif matches that lie in conserved elements or pass the FunTFBS conservation filter

Targets with a functional binding site (FunTFBS) (5):
29358.t000003, 29648.t000103, 29933.t000068, 30131.t000043, 30170.t000142

Targets with a motif in a conserved element (48):
27455.t000001, 30170.t000258, 30147.t000448, 28166.t000013, 28200.t000005, 29010.t000006, 29917.t000076, 30147.t000017, 30131.t000171, 29739.t000037, 30064.t000012, 30128.t000299, 29848.t000120, 29680.t000028, 29792.t000015, 29729.t000067, 29832.t000008, 30005.t000052, 29739.t000065, 29822.t000028, 29863.t000001, 29864.t000078, 30076.t000129, 30128.t000298, 28094.t000008,
29583.t000003, 29848.t000023, 30170.t000174, 30076.t000037, 29738.t000056, 30147.t000539, 29880.t000003, 30128.t000021, 52526.t000002, 29583.t000001, 29680.t000027, 30183.t000009, 29676.t000005, 30147.t000468, 29986.t000012, 29844.t000011, 28609.t000009, 29842.t000182, 30147.t000540, 28822.t000001, 29709.t000007, 28266.t000003, 29912.t000151
